# Cellular respiration > oxidative phosphorylation > NADH dehydrogenase complex > module Q (electron output) > component NQO9/TYKY

Organism: Physcomitrium patens
Source: MapMan bin assignment (PLAZA 5.0)

Genes assigned to this bin (2):
- LOC112286268 (uncharacterized LOC112286268)
- LOC112292672 (uncharacterized LOC112292672)

Identifier: 2.4.1.2.4
Parent bin: Cellular respiration > oxidative phosphorylation > NADH dehydrogenase complex > module Q (electron output)
